L-histidine biosynthesis in Rufibacter latericius

Class: Amino-acid biosynthesis. Proteins placed by automatic annotation (unreviewed entries).

Sub-pathway: L-histidine from 5-phospho-alpha-D-ribose 1-diphosphate
Step 1 of 9: ATP phosphoribosyltransferase (EC 2.4.2.17). Genes: hisG (EFB08_05525, A0A3M9MZ01)
  1-(5-phospho-beta-D-ribosyl)-ATP + diphosphate = 5-phospho-alpha-D-ribose 1-diphosphate + ATP [RHEA:18473]
Step 3 of 9: phosphoribosyl-AMP cyclohydrolase (EC 3.5.4.19); phosphoribosyl-ATP diphosphatase (EC 3.6.1.31). Genes: hisI (EFB08_05490, A0A3M9MYS2)
  1-(5-phospho-beta-D-ribosyl)-5'-AMP + H2O = 1-(5-phospho-beta-D-ribosyl)-5-[(5-phospho-beta-D-ribosylamino)methylideneamino]imidazole-4-carboxamide [RHEA:20049]
  1-(5-phospho-beta-D-ribosyl)-ATP + H2O = 1-(5-phospho-beta-D-ribosyl)-5'-AMP + diphosphate + H(+) [RHEA:22828]
Step 4 of 9: 1-(5-phosphoribosyl)-5-[(5-phosphoribosylamino)methylideneamino]imidazole-4-carboxamide isomerase (EC 5.3.1.16). Genes: hisA (EFB08_05500, A0A3M9MYS6)
  1-(5-phospho-beta-D-ribosyl)-5-[(5-phospho-beta-D-ribosylamino)methylideneamino]imidazole-4-carboxamide = 5-[(5-phospho-1-deoxy-D-ribulos-1-ylimino)methylamino]-1-(5-phospho-beta-D-ribosyl)imidazole-4-carboxamide [RHEA:15469]
Step 5 of 9: imidazole glycerol-phosphate synthase (EC 4.3.2.10). Genes: hisF (EFB08_05495, A0A3M9MYY8)
  5-[(5-phospho-1-deoxy-D-ribulos-1-ylimino)methylamino]-1-(5-phospho-beta-D-ribosyl)imidazole-4-carboxamide + L-glutamine = D-erythro-1-(imidazol-4-yl)glycerol 3-phosphate + 5-amino-1-(5-phospho-beta-D-ribosyl)imidazole-4-carboxamide + L-glutamate + H(+) [RHEA:24793]
Step 5 of 9: imidazole glycerol-phosphate synthase (EC 4.3.2.10); glutaminase (EC 3.5.1.2). Genes: hisH (EFB08_05505, A0A3M9MYS5)
  5-[(5-phospho-1-deoxy-D-ribulos-1-ylimino)methylamino]-1-(5-phospho-beta-D-ribosyl)imidazole-4-carboxamide + L-glutamine = D-erythro-1-(imidazol-4-yl)glycerol 3-phosphate + 5-amino-1-(5-phospho-beta-D-ribosyl)imidazole-4-carboxamide + L-glutamate + H(+) [RHEA:24793]
  L-glutamine + H2O = L-glutamate + NH4(+) [RHEA:15889]
Step 6 of 9: imidazoleglycerol-phosphate dehydratase (EC 4.2.1.19); histidinol-phosphatase (EC 3.1.3.15). Genes: hisB (EFB08_05510, A0A3M9N0N7)
  D-erythro-1-(imidazol-4-yl)glycerol 3-phosphate = 3-(imidazol-4-yl)-2-oxopropyl phosphate + H2O [RHEA:11040]
  L-histidinol phosphate + H2O = L-histidinol + phosphate [RHEA:14465]
Step 7 of 9: histidinol-phosphate transaminase (EC 2.6.1.9). Genes: hisC (EFB08_05515, A0A3M9MYU3)
  L-histidinol phosphate + 2-oxoglutarate = 3-(imidazol-4-yl)-2-oxopropyl phosphate + L-glutamate [RHEA:23744]
Step 9 of 9: histidinol dehydrogenase (EC 1.1.1.23). Genes: hisD (EFB08_05520, A0A3M9MZX9)
  L-histidinol + 2 NAD(+) + H2O = L-histidine + 2 NADH + 3 H(+) [RHEA:20641]
